# External stimuli response > temperature > cold response > cold-responsive protein kinase (CRPK)

Organism: Dioscorea dumetorum
Source: MapMan bin assignment (PLAZA 5.0)

Genes assigned to this bin (3):
- DDU826G0013
- DDU479G0189
- DDU272G0464

Identifier: 26.4.3.3
Parent bin: External stimuli response > temperature > cold response
